# Thhalv10019141m.g targets

Organism: Eutrema salsugineum
Source: PlantRegMap
Method: promoter scan with the factor's binding motif, no further support

Genes with the motif in their promoter (175):
Thhalv10019512m.g Thhalv10005439m.g Thhalv10021043m.g Thhalv10013313m.g Thhalv10019639m.g Thhalv10005094m.g Thhalv10005333m.g Thhalv10002427m.g Thhalv10005354m.g Thhalv10021553m.g Thhalv10021210m.g Thhalv10007394m.g Thhalv10018196m.g Thhalv10005147m.g Thhalv10024103m.g Thhalv10015735m.g Thhalv10021274m.g Thhalv10029056m.g Thhalv10000131m.g Thhalv10028858m.g Thhalv10014111m.g Thhalv10015658m.g Thhalv10014950m.g Thhalv10011243m.g Thhalv10001735m.g
Thhalv10025910m.g Thhalv10006358m.g Thhalv10005488m.g Thhalv10015267m.g Thhalv10002262m.g Thhalv10007801m.g Thhalv10028379m.g Thhalv10008844m.g Thhalv10021851m.g Thhalv10022530m.g Thhalv10012029m.g Thhalv10006295m.g Thhalv10007550m.g Thhalv10015854m.g Thhalv10002662m.g Thhalv10011819m.g Thhalv10011326m.g Thhalv10015830m.g Thhalv10003432m.g Thhalv10017262m.g Thhalv10013136m.g Thhalv10026607m.g Thhalv10019399m.g Thhalv10009449m.g Thhalv10000268m.g
Thhalv10017996m.g Thhalv10004995m.g Thhalv10009605m.g Thhalv10029493m.g Thhalv10016598m.g Thhalv10005748m.g Thhalv10001257m.g Thhalv10010778m.g Thhalv10002558m.g Thhalv10009305m.g Thhalv10010002m.g Thhalv10014297m.g Thhalv10025746m.g Thhalv10021868m.g Thhalv10014840m.g Thhalv10022943m.g Thhalv10018344m.g Thhalv10013970m.g Thhalv10011716m.g Thhalv10027487m.g Thhalv10014292m.g Thhalv10021283m.g Thhalv10000429m.g Thhalv10008666m.g Thhalv10020463m.g
Thhalv10014457m.g Thhalv10019111m.g Thhalv10022446m.g Thhalv10010672m.g Thhalv10008397m.g Thhalv10024418m.g Thhalv10006077m.g Thhalv10012101m.g Thhalv10009566m.g Thhalv10011730m.g Thhalv10019638m.g Thhalv10016046m.g Thhalv10009907m.g Thhalv10020450m.g Thhalv10017984m.g Thhalv10021370m.g Thhalv10010107m.g Thhalv10022382m.g Thhalv10023636m.g Thhalv10016144m.g Thhalv10023782m.g Thhalv10005900m.g Thhalv10012605m.g Thhalv10009875m.g Thhalv10010598m.g
Thhalv10007200m.g Thhalv10011530m.g Thhalv10003871m.g Thhalv10006383m.g Thhalv10004908m.g Thhalv10016743m.g Thhalv10017291m.g Thhalv10017271m.g Thhalv10002142m.g Thhalv10017351m.g Thhalv10021363m.g Thhalv10009791m.g Thhalv10027416m.g Thhalv10002760m.g Thhalv10026714m.g Thhalv10015586m.g Thhalv10024821m.g Thhalv10025357m.g Thhalv10024260m.g Thhalv10025612m.g Thhalv10009984m.g Thhalv10014776m.g Thhalv10024354m.g Thhalv10012432m.g Thhalv10005142m.g
Thhalv10000106m.g Thhalv10003245m.g Thhalv10002146m.g Thhalv10013785m.g Thhalv10020611m.g Thhalv10011271m.g Thhalv10025815m.g Thhalv10008172m.g Thhalv10022953m.g Thhalv10023125m.g Thhalv10026594m.g Thhalv10001696m.g Thhalv10007137m.g Thhalv10012376m.g Thhalv10025959m.g Thhalv10022510m.g Thhalv10009402m.g Thhalv10005965m.g Thhalv10021860m.g Thhalv10012840m.g Thhalv10022562m.g Thhalv10016219m.g Thhalv10011240m.g Thhalv10027896m.g Thhalv10007109m.g
Thhalv10021655m.g Thhalv10010086m.g Thhalv10025326m.g Thhalv10005445m.g Thhalv10027633m.g Thhalv10010005m.g Thhalv10017583m.g Thhalv10013736m.g Thhalv10002635m.g Thhalv10024214m.g Thhalv10010822m.g Thhalv10004068m.g Thhalv10001997m.g Thhalv10005839m.g Thhalv10024626m.g Thhalv10027387m.g Thhalv10010838m.g Thhalv10005452m.g Thhalv10000757m.g Thhalv10008500m.g Thhalv10000554m.g Thhalv10011210m.g Thhalv10003025m.g Thhalv10020963m.g Thhalv10009805m.g
